Erythritol degradation in Brevundimonas alba

Class: Carbohydrate metabolism. Proteins placed by automatic annotation (unreviewed entries).

Member: L-erythrulose-1-phosphate isomerase (EC 5.3.1.33). Genes: tpiA (GGQ87_002567, A0A7X5YMC1)
  L-erythrulose 1-phosphate = D-erythrulose 4-phosphate [RHEA:49588]
